Pathway: Tuberculosis - Mycobacterium haemophilum
KEGG pathway mhad05152
Organism: Mycobacterium haemophilum (Prokaryotes > Bacteria > Actinomycetota > Mycobacterium)
Derived from the reference map by orthology, which does not show that the pathway is active here.
Class: Human Diseases > Infectious disease: bacterial

[Interactions and regulation (reference wiring, genes placed by orthology)]
B586_17775 [sapM] inhibits 1-Phosphatidyl-1D-myo-inositol 3-phosphate by dephosphorylation.

[Genes]
B586_02955: (2Fe-2S)-binding protein [K14952]
B586_03460: hypothetical protein [K14953]
B586_18400: hypothetical protein [K14953]
B586_13470: hypothetical protein [K14954]
B586_05450: phosphate-binding protein [K02040]
B586_06160: phosphate-binding protein [K02040]
B586_17570: phosphate-binding protein [K02040]
B586_17580: phosphate-binding protein [K02040]
dnaK (B586_00580): molecular chaperone DnaK [K04043]
groEL (B586_00095): molecular chaperone GroEL [K04077; EC 5.6.1.7]
groEL (B586_18210): molecular chaperone GroEL [K04077; EC 5.6.1.7]
B586_00865: type VII secretion protein EsxH [K14956]
B586_00870: type VII secretion protein EsxS [K14956]
B586_02660: hypothetical protein [K14956]
B586_02665: hypothetical protein [K14956]
B586_02745: hypothetical protein [K14956]
B586_02750: type VII secretion protein EsxB [K14956]
B586_06600: peptidase M22 [K14956]
B586_06605: type VII secretion protein EsxI [K14956]
B586_06630: peptidase M22 [K14956]
B586_06635: type VII secretion protein EsxI [K14956]
B586_06860: type VII secretion protein EsxI [K14956]
B586_06865: peptidase M22 [K14956]
B586_07615: peptidase M22 [K14956]
B586_07620: type VII secretion protein EsxI [K14956]
B586_08425: type VII secretion protein EsxI [K14956]
B586_08430: peptidase M22 [K14956]
B586_08475: type VII secretion protein EsxI [K14956]
B586_08480: peptidase M22 [K14956]
B586_09350: peptidase M22 [K14956]
B586_09355: type VII secretion protein EsxI [K14956]
B586_11960: peptidase M22 [K14956]
B586_13670: peptidase M22 [K14956]
B586_13675: type VII secretion protein EsxI [K14956]
B586_15980: peptidase M22 [K14956]
B586_15985: type VII secretion protein EsxI [K14956]
B586_17790: type VII secretion protein EsxI [K14956]
B586_18305: type VII secretion protein EsxT [K14956]
B586_18310: type VII secretion protein EsxU [K14956]
B586_17775: acid phosphatase [K21302; EC 3.1.3.64]
B586_00325: serine/threonine protein kinase [K14949; EC 2.7.11.1]
